AMP biosynthesis via salvage pathway in Thermoleptolyngbya sichuanensis A183

Class: Purine metabolism. Proteins placed by automatic annotation (unreviewed entries).

Sub-pathway: AMP from ADP
Step 1 of 1: adenylate kinase (EC 2.7.4.3). Genes: adk (HPC62_21390, A0A6M8BBW1)
  AMP + ATP = 2 ADP [RHEA:12973]

Sub-pathway: AMP from adenine
Step 1 of 1: adenine phosphoribosyltransferase (EC 2.4.2.7). Genes: apt (HPC62_03780, A0A6M8BBJ8)
  AMP + diphosphate = 5-phospho-alpha-D-ribose 1-diphosphate + adenine [RHEA:16609]
